Myo-inositol biosynthesis in Boletus reticuloceps

Class: Polyol metabolism. Proteins placed by automatic annotation (unreviewed entries).

Sub-pathway: myo-inositol from D-glucose 6-phosphate
Step 1 of 2: inositol-3-phosphate synthase (EC 5.5.1.4). Genes: JVT61DRAFT_813 (A0A8I2Z0B9)
  D-glucose 6-phosphate = 1D-myo-inositol 3-phosphate [RHEA:10716]
Step 2 of 2: inositol-phosphate phosphatase (EC 3.1.3.25). Genes: JVT61DRAFT_5097 (A0A8I2YWR2)
  a myo-inositol phosphate + H2O = myo-inositol + phosphate [RHEA:24056]
